Purine metabolism - Agromyces intestinalis
KEGG pathway ail00230
Organism: Agromyces intestinalis (Prokaryotes > Bacteria > Actinomycetota > Agromyces)
Genes are placed on KEGG's reference pathway by orthology. The organism may not use every step.
Only part of this genome's gene assignments is listed here.
Class: Metabolism > Nucleotide metabolism

Adenine ribonucleotide biosynthesis, IMP => ADP,ATP (module M00049, complete in this genome):
1. IMP => N6-(1,2-Dicarboxyethyl)-AMP. Reaction R01135.
2. N6-(1,2-Dicarboxyethyl)-AMP => AMP. N6-(1,2-Dicarboxyethyl)-AMP <=> Fumarate + AMP (R01083, EC 4.3.2.2). Catalysed by adenylosuccinate lyase: purB (FLP10_09160).
3. AMP <=> ADP. ATP + AMP <=> 2 ADP (R00127, EC 2.7.4.3). Catalysed by adenylate kinase: FLP10_12625.
4. ADP <=> ATP. Reaction R00331.

Adenine ribonucleotide degradation, AMP => Urate (module M00958, partly present):
1. AMP => IMP. Reaction R00181.
2. IMP => Inosine. IMP + H2O <=> Inosine + Orthophosphate (R01126, EC 3.1.3.5). Catalysed by 5'-nucleotidase: FLP10_10165.
3. From the substrate of step 1: AMP => Adenosine. AMP + H2O <=> Adenosine + Orthophosphate (R00183, EC 3.1.3.5). Catalysed by 5'-nucleotidase: FLP10_10165.
4. Adenosine => Inosine. Adenosine + H2O <=> Inosine + Ammonia (R01560, EC 3.5.4.4). Catalysed by adenosine deaminase: FLP10_03510.
5. Inosine <=> Hypoxanthine. Inosine + Orthophosphate <=> Hypoxanthine + alpha-D-Ribose 1-phosphate (R01863, EC 2.4.2.1). Catalysed by purine-nucleoside phosphorylase: FLP10_03490.
6. Hypoxanthine => Xanthine. Reaction R01768 or R01769.
7. Xanthine => Urate. Reaction R02103 or R02107.

Guanine ribonucleotide degradation, GMP => Urate (module M00959, partly present):
1. GMP => Guanosine. GMP + H2O <=> Guanosine + Orthophosphate (R01227, EC 3.1.3.5). Catalysed by 5'-nucleotidase: FLP10_10165.
2. Guanosine <=> Guanine. Guanosine + Orthophosphate <=> Guanine + alpha-D-Ribose 1-phosphate (R02147, EC 2.4.2.1). Catalysed by purine-nucleoside phosphorylase: FLP10_03490.
3. Guanine => Xanthine. Guanine + H2O <=> Xanthine + Ammonia (R01676, EC 3.5.4.3). Catalysed by guanine deaminase: guaD (FLP10_09050).
4. Xanthine => Urate. Reaction R02103 or R02107.

Further reactions:
5-Phospho-alpha-D-ribose 1-diphosphate + L-Glutamine => 5-Phosphoribosylamine. 5-Phosphoribosylamine + Diphosphate + L-Glutamate <=> L-Glutamine + 5-Phospho-alpha-D-ribose 1-diphosphate + H2O (R01072, EC 2.4.2.14). Catalysed by amidophosphoribosyltransferase: purF (FLP10_10545).
5-Phosphoribosylamine => 5'-Phosphoribosylglycinamide. ATP + 5-Phosphoribosylamine + Glycine <=> ADP + Orthophosphate + 5'-Phosphoribosylglycinamide (R04144, EC 6.3.4.13). Catalysed by phosphoribosylamine---glycine ligase: purD (FLP10_10505).
5'-Phosphoribosyl-N-formylglycinamide => 2-(Formamido)-N1-(5'-phosphoribosyl)acetamidine. ATP + 5'-Phosphoribosyl-N-formylglycinamide + L-Glutamine + H2O <=> ADP + Orthophosphate + 2-(Formamido)-N1-(5'-phosphoribosyl)acetamidine + L-Glutamate (R04463, EC 6.3.5.3). Catalysed by phosphoribosylformylglycinamidine synthase subunit PurQ / glutaminase: purQ (FLP10_10445); phosphoribosylformylglycinamidine synthase subunit PurL: purL (FLP10_10400).
5-Carboxyamino-1-(5-phospho-D-ribosyl)imidazole <=> 1-(5-Phospho-D-ribosyl)-5-amino-4-imidazolecarboxylate (R07405, EC 5.4.99.18). Catalysed by 5-(carboxyamino)imidazole ribonucleotide mutase: purE (FLP10_03400).
1-(5'-Phosphoribosyl)-5-amino-4-(N-succinocarboxamide)-imidazole <=> 1-(5'-Phosphoribosyl)-5-amino-4-imidazolecarboxamide. 1-(5'-Phosphoribosyl)-5-amino-4-(N-succinocarboxamide)-imidazole <=> Fumarate + 1-(5'-Phosphoribosyl)-5-amino-4-imidazolecarboxamide (R04559, EC 4.3.2.2). Catalysed by adenylosuccinate lyase: purB.
1-(5'-Phosphoribosyl)-5-amino-4-imidazolecarboxamide => 1-(5'-Phosphoribosyl)-5-formamido-4-imidazolecarboxamide. 10-Formyltetrahydrofolate + 1-(5'-Phosphoribosyl)-5-amino-4-imidazolecarboxamide <=> Tetrahydrofolate + 1-(5'-Phosphoribosyl)-5-formamido-4-imidazolecarboxamide (R04560, EC 2.1.2.3). Catalysed by phosphoribosylaminoimidazolecarboxamide formyltransferase / IMP cyclohydrolase: purH (FLP10_13015).
1-(5'-Phosphoribosyl)-5-formamido-4-imidazolecarboxamide <=> IMP. IMP + H2O <=> 1-(5'-Phosphoribosyl)-5-formamido-4-imidazolecarboxamide (R01127, EC 3.5.4.10). Catalysed by phosphoribosylaminoimidazolecarboxamide formyltransferase / IMP cyclohydrolase: purH.
D-Ribose 5-phosphate => 5-Phospho-alpha-D-ribose 1-diphosphate. ATP + D-Ribose 5-phosphate <=> AMP + 5-Phospho-alpha-D-ribose 1-diphosphate (R01049, EC 2.7.6.1). Catalysed by ribose-phosphate pyrophosphokinase: FLP10_13935.
Hypoxanthine => IMP. IMP + Diphosphate <=> Hypoxanthine + 5-Phospho-alpha-D-ribose 1-diphosphate (R01132, EC 2.4.2.8). Catalysed by hypoxanthine phosphoribosyltransferase: hpt (FLP10_12095).
Adenine <=> Deoxyadenosine. Deoxyadenosine + Orthophosphate <=> Adenine + 2-Deoxy-D-ribose 1-phosphate (R02557, EC 2.4.2.1). Catalysed by purine-nucleoside phosphorylase: FLP10_03490.
dAMP <=> dADP. ATP + dAMP <=> ADP + dADP (R01547, EC 2.7.4.3). Catalysed by adenylate kinase: FLP10_12625.
dAMP <=> Deoxyadenosine. dAMP + H2O <=> Deoxyadenosine + Orthophosphate (R02088, EC 3.1.3.5). Catalysed by 5'-nucleotidase: FLP10_10165.
Deoxyadenosine => Deoxyinosine. Deoxyadenosine + H2O <=> Deoxyinosine + Ammonia (R02556, EC 3.5.4.4). Catalysed by adenosine deaminase: FLP10_03510.
Deoxyinosine <=> Hypoxanthine. Deoxyinosine + Orthophosphate <=> Hypoxanthine + 2-Deoxy-D-ribose 1-phosphate (R02748, EC 2.4.2.1). Catalysed by purine-nucleoside phosphorylase: FLP10_03490.
Adenosine <=> Adenine. Adenosine + Orthophosphate <=> Adenine + alpha-D-Ribose 1-phosphate (R01561, EC 2.4.2.1). Catalysed by purine-nucleoside phosphorylase: FLP10_03490.
Xanthine => Xanthosine 5'-phosphate. Xanthosine 5'-phosphate + Diphosphate <=> Xanthine + 5-Phospho-alpha-D-ribose 1-diphosphate (R02142, EC 2.4.2.8). Catalysed by hypoxanthine phosphoribosyltransferase: hpt.
Xanthosine 5'-phosphate => Xanthosine. Xanthosine 5'-phosphate + H2O <=> Xanthosine + Orthophosphate (R02719, EC 3.1.3.5). Catalysed by 5'-nucleotidase: FLP10_10165.
Xanthosine <=> Xanthine. Xanthosine + Orthophosphate <=> Xanthine + alpha-D-Ribose 1-phosphate (R02297, EC 2.4.2.1). Catalysed by purine-nucleoside phosphorylase: FLP10_03490.
ADP => dADP. dADP + Thioredoxin disulfide + H2O <=> Thioredoxin + ADP (R02017, EC 1.17.4.1). Catalysed by ribonucleoside-diphosphate reductase alpha chain: nrdE (FLP10_05430); ribonucleoside-diphosphate reductase beta chain: nrdF (FLP10_05425).
Guanine => GMP. GMP + Diphosphate <=> Guanine + 5-Phospho-alpha-D-ribose 1-diphosphate (R01229, EC 2.4.2.8). Catalysed by hypoxanthine phosphoribosyltransferase: hpt.
GDP => dGDP. dGDP + Thioredoxin disulfide + H2O <=> GDP + Thioredoxin (R02019, EC 1.17.4.1). Catalysed by ribonucleoside-diphosphate reductase alpha chain: nrdE; ribonucleoside-diphosphate reductase beta chain: nrdF.
dGTP => dGMP. dGTP + H2O <=> dGMP + Diphosphate (R01855, EC 3.6.1.-). Catalysed by XTP/dITP diphosphohydrolase: rdgB (FLP10_15220).
dGMP <=> Deoxyguanosine. dGMP + H2O <=> Deoxyguanosine + Orthophosphate (R01968, EC 3.1.3.5). Catalysed by 5'-nucleotidase: FLP10_10165.
N6-Succino-2-amino-2'-deoxyadenylate => dZMP. N6-Succino-2-amino-2'-deoxyadenylate <=> dZMP + Fumarate (R12851, EC 4.3.2.2). Catalysed by adenylosuccinate lyase: purB.
Deoxyguanosine <=> Guanine. Deoxyguanosine + Orthophosphate <=> Guanine + 2-Deoxy-D-ribose 1-phosphate (R01969, EC 2.4.2.1). Catalysed by purine-nucleoside phosphorylase: FLP10_03490.
dGTP => Deoxyguanosine. dGTP + H2O <=> Deoxyguanosine + Triphosphate (R01856, EC 3.1.5.1). Catalysed by dGTPase: dgt (FLP10_06060).
GTP => Guanosine 3'-diphosphate 5'-triphosphate. ATP + GTP <=> AMP + Guanosine 3'-diphosphate 5'-triphosphate (R00429, EC 2.7.6.5). Catalysed by GTP diphosphokinase / guanosine-3',5'-bis(diphosphate) 3'-diphosphatase: FLP10_16640.
Guanosine 3',5'-bis(diphosphate) <=> GDP. Guanosine 3',5'-bis(diphosphate) + H2O <=> GDP + Diphosphate (R00336, EC 3.1.7.2). Catalysed by GTP diphosphokinase / guanosine-3',5'-bis(diphosphate) 3'-diphosphatase: FLP10_16640.
ITP => IMP. ITP + H2O <=> IMP + Diphosphate (R00720, EC 3.6.1.66). Catalysed by XTP/dITP diphosphohydrolase: rdgB.
alpha-D-Ribose 1-phosphate <=> D-Ribose 5-phosphate (R01057, EC 5.4.2.2). Catalysed by phosphoglucomutase: FLP10_07215.
XTP => Xanthosine 5'-phosphate. XTP + H2O <=> Xanthosine 5'-phosphate + Diphosphate (R02720, EC 3.6.1.66). Catalysed by XTP/dITP diphosphohydrolase: rdgB.
dITP => 2'-Deoxyinosine 5'-phosphate. dITP + H2O <=> 2'-Deoxyinosine 5'-phosphate + Diphosphate (R03531, EC 3.6.1.66). Catalysed by XTP/dITP diphosphohydrolase: rdgB.

Modules complete in this genome:
Adenine ribonucleotide biosynthesis, IMP => ADP,ATP (M00049)
PRPP biosynthesis, ribose-5P => PRPP (M00005)
